A KEGG organism pathway
Organism: Toxoplasma gondii (Eukaryotes > Protists > Alveolates > Apicomplexans)
Derived from the reference map by orthology, which does not show that the pathway is active here.

[Reactions]
- Succinate + Quinone => Fumarate + Hydroquinone. Quinone + Succinate <=> Hydroquinone + Fumarate (R02164, EC 1.3.5.1). Catalysed by succinate dehydrogenase (ubiquinone) flavoprotein subunit: TGME49_215590 (7897057); succinate dehydrogenase (ubiquinone) iron-sulfur subunit: TGME49_215280 (7900788).
- Ubiquinone + Succinate <=> Ubiquinol + Fumarate (R13223, EC 1.3.5.1). Catalysed by succinate dehydrogenase (ubiquinone) flavoprotein subunit: TGME49_215590; succinate dehydrogenase (ubiquinone) iron-sulfur subunit: TGME49_215280.

[Other genes on the map]
- TGME49_288830 (7898064): NADH dehydrogenase (NDH2-II) [K03885; EC 1.6.5.9]
- NDH2-I (7896602): non-proton pumping type-II NADH dehydrogenase I [K03885; EC 1.6.5.9]
- TGME49_320220 (7900834): ubiquinol cytochrome c oxidoreductase, putative [K00411; EC 7.1.1.8]
- TGME49_246540 (7893968): cytochrome c1, heme protein [K00413]
- TGME49_320140 (7900826): ubiquinol-cytochrome c reductase hinge protein, putative [K00416]
- TGME49_288750 (7898089): ubiquinol-cytochrome c reductase [K00417]
- TGME49_206310 (7894188): prenyltransferase, UbiA family protein [K02257; EC 2.5.1.141]
- TGME49_310470 (7895591): cytochrome c oxidase subunit IIb, putative [K02261]
- TGME49_209260 (7896612): cytochrome c oxidase subunit, putative [K02265]
- TGME49_202800 (7897502): cytochrome c oxidase assembly protein COX11 protein, putative [K02258]
- TGME49_228180 (7896148): cytochrome c oxidase assembly factor COX15, putative [K02259; EC 1.17.99.9]
- TGME49_240550 (7898268): copper chaperone COX17-1, putative [K02260]
- TGME49_229420 (7894349): cytochrome c, putative [K08738]
- TGME49_219750 (7896820): cytochrome c, putative [K08738]
- TGME49_204400 (7894463): ATPase synthase subunit alpha, putative [K02132]
- ATPB (7899048): ATP synthase beta subunit ATP-B [K02133; EC 7.1.2.2]
- TGME49_231910 (7899814): ATP synthase F1 gamma subunit [K02136]
- TGME49_226000 (7895382): ATP synthase, putative [K02134]
- TGME49_314820 (7896055): atp synthase F1, epsilon subunit, putative [K02135]
- TGME49_284540 (7896236): ATP synthase F1, delta subunit protein [K02137]
- TGME49_249720 (7899493): ATP synthase F0 subunit 9, putative [K02128]
- TGME49_256970 (7897220): vacuolar ATP synthase subunit A, putative [K02145; EC 7.1.2.2]
- TGME49_219800 (7896825): vacuolar ATP synthase subunit b, putative [K02147]
- TGME49_315620 (29769833): vacuolar ATP synthase subunit C, putative [K02148]
- TGME49_281920 (7899709): V-type ATPase, D subunit protein [K02149]
- TGME49_305290 (7901273): vacuolar atp synthase subunit e, putative [K02150]
- TGME49_310960 (7897512): vacuolar atp synthase subunit f, putative [K02151]
- TGME49_246560 (7893970): vacuolar ATP synthase subunit g, putative [K02152]
- TGME49_208590 (7896566): vacuolar ATP synthase subunit 54kD, putative [K02144]
- TGME49_232830 (7899855): vacuolar proton translocating ATPase subunit A, putative [K02154]
- TGME49_290720 (7896548): vacuolar proton translocating ATPase subunit, putative [K02154]
- TGME49_212310 (7895824): vacuolar ATP synthetase [K02155]
- TGME49_291310 (7896514): V-ATPase subunit c' proteolipid, putative [K03661]
- TGME49_259010 (7895507): vacuolar ATP synthase subunit d, putative [K02146]
- TGME49_252640 (7894274): P-type ATPase PMA1 [K01535; EC 7.1.2.1]
- TGME49_284598 (7896954): haloacid dehalogenase family hydrolase domain-containing protein [K01535; EC 7.1.2.1]
- TGME49_283830 (7896216): type I inorganic pyrophosphatase PPase [K01507; EC 3.6.1.1]

[Compounds on the reference map, across all species]
H2O; ATP; NAD+; NADH; Oxygen; ADP; Orthophosphate; Diphosphate; Succinate; H+; Fumarate; Triphosphate

This pathway is Oxidative phosphorylation - Toxoplasma gondii.
KEGG pathway tgo00190
Class: Metabolism > Energy metabolism
